C10h17orf99
Organism: Rattus norvegicus (translated from human by orthology)
Evidence: text mining, prediction, high-throughput screens or automatic expansion of pathway diagrams; not curated as such by hand
Identifier: M0RB05

Text-mined or predicted regulation:
1. Transcription factors without a cited paper, each regulates transcription of C10h17orf99: A0A0G2K7Q3, Cux1 [ReMap, DoRothEA confidence D]; Ep300, Gtf2b, Jund, Polr3a, Smc3 [ENCODE-distal]; Fos, Tfap2c, Zfp263 [PAZAR, DoRothEA confidence D]; Hnf4a [HOCOMOCO, PAZAR, DoRothEA confidence C]; Tal1 [ENCODE-proximal]